Glutathione metabolism in Leptospira jelokensis

Class: Sulfur metabolism. Proteins placed by automatic annotation (unreviewed entries).

Member: glutathione gamma-glutamate hydrolase (EC 3.4.19.13); gamma-glutamyltransferase (EC 2.3.2.2). Genes: ggt (EHQ62_00520, A0A4Z1A4N7)
  glutathione + H2O = L-cysteinylglycine + L-glutamate [RHEA:28807]
  an N-terminal (5-L-glutamyl)-[peptide] + an alpha-amino acid = 5-L-glutamyl amino acid + an N-terminal L-alpha-aminoacyl-[peptide] [RHEA:23904]
  an S-substituted glutathione + H2O = an S-substituted L-cysteinylglycine + L-glutamate [RHEA:59468]
